# Nucleocytoplasmic transport - Colias croceus (clouded yellow)
KEGG pathway ccrc03013
Organism: Colias croceus (clouded yellow) (Eukaryotes > Animals > Insects > Lepidoptera)
Projected from a reference pathway through KEGG orthologs, so not all of it need apply to this organism.
Class: Genetic Information Processing > Translation

The exchange of molecules between the nucleus and cytoplasm is mediated through nuclear pore complexes (NPCs) embedded in the nuclear envelope. The NPC is composed of highly conserved, distinct structural modules: the inner pore ring, the cytoplasmic and nuclear rings as well as the cytoplasmic filaments and the nuclear basket. Nuclear transport receptors (e.g. importins and exportins) mediate translocation of cargos through the NPC. Cargo proteins harbouring a nuclear export signal (NES) bind to exportins and Ran-GTP to form an export complex in the nucleoplasm. Nuclear export of bulk mRNA is provided by the non-karyopherin transport proteins TAP-p15 in a Ran-GTP-independent manner. Several EJC factors are known to function in mRNA export.

## Genes
* 123697924: aladin-like [K14320]
* 123698168: nucleoporin-like protein amo1 [K14321]
* Dbp80 (123691664): DEAD-box helicase Dbp80 [K18655; EC 5.6.2.7]
* Rae1 (123701879): protein Rae1 [K14298]
* lwr (123696060): SUMO-conjugating enzyme UBC9-A [K10577]
* Sumo (123696634): small ubiquitin-related modifier 3 [K12160]
* Nup160 (123694224): nuclear pore complex protein Nup160 homolog [K14303]
* Sec13 (123699755): protein SEC13 homolog [K14004]
* Nup107 (123696600): nuclear pore complex protein Nup107 [K14301]
* Nup44A (123698949): nucleoporin SEH1 [K14299]
* Nup43 (123696805): nucleoporin Nup43 [K14305]
* Nup54 (123705681): probable nucleoporin Nup54 [K14308]
* Nup205 (123701461): nuclear pore complex protein Nup205 [K14310]
* Nup154 (123691251): nuclear pore complex protein Nup154 [K14312]
* 123706318: nuclear pore complex protein Nup93-like [K14309]
* Nup35 (123692328): nucleoporin Nup35 [K14313]
* Kr-h2 (123701511): Krueppel homolog 2 [K20724]
* 123694319: nucleoprotein TPR-like isoform X1 [K09291]
* 123704284: importin subunit alpha-5-like [K15043]
* Kap-alpha3 (123706065): importin subunit alpha-3 [K23583]
* Kap-alpha1 (123693172): importin subunit alpha-7 [K15042]
* Fs(2)Ket (123705935): importin subunit beta-1 isoform X1 [K14293]
* Tnpo (123696255): transportin-1 isoform X1 [K18752]
* Tnpo-SR (123693608): transportin-3 [K15436]
* Karybeta3 (123701607): importin-5 [K20222]
* msk (123705248): importin-7 isoform X1 [K20223]
* Impbeta11 (123698498): importin-11 [K25201]
* cdm (123692713): importin-13 [K25202]
* emb (123693605): exportin-1 [K14290]
* Cse1 (123701700): exportin-2 [K18423]
* 123696999: exportin-4-like [K25203]
* Ranbp21 (123692183): exportin-5 isoform X1 [K14289]
* ebo (123696417): exportin-6 [K25204]
* Ranbp16 (123702503): exportin-7 [K18460]
* Ran (123691368): GTP-binding nuclear protein Ran [K07936]
* eEF1alpha1 (123702112): elongation factor 1-alpha [K03231]
* 123705591: elongation factor 1-alpha 2-like [K03231]
* Cbp80 (123698512): nuclear cap-binding protein subunit 1 [K12882]
* Cbp20 (123702242): nuclear cap-binding protein subunit 2 [K12883]
* Nmd3 (123693066): 60S ribosomal export protein NMD3 [K07562]
* tsu (123704184): RNA-binding protein 8A [K12876]
* mago (123704457): protein mago nashi [K12877]
* eIF4AIII (123699443): eukaryotic initiation factor 4A-III [K13025; EC 5.6.2.7]
* Bin1 (123696733): histone deacetylase complex subunit SAP18 [K14324]
* 123696211: RNA-binding protein with serine-rich domain 1-B-like [K14325]
* Pnn (123699516): pinin isoform X1 [K13114]
* Ref1 (123695956): THO complex subunit 4 isoform X1 [K12881]
* Upf1 (123698327): regulator of nonsense transcripts 1 [K14326; EC 5.6.2.5, 5.6.2.3]
* Upf2 (123706195): regulator of nonsense transcripts 2 [K14327]
* sbr (123697234): nuclear RNA export factor 1 [K14284]
* Nxt1 (123699970): NTF2-related export protein [K14285]
* Hel25E (123700337): ATP-dependent RNA helicase WM6 [K12812; EC 5.6.2.7]
* Srrm1 (123692217): serine/arginine repetitive matrix protein 1-like isoform X1 [K13171]
* Pym (123696162): partner of Y14 and mago [K14294]
* Hpr1 (123694475): THO complex subunit 1 [K12878]
* tho2 (123691830): THO complex subunit 2 [K12879]
* thoc5 (123695947): THO complex subunit 5 homolog [K13174]
* thoc6 (123691446): THO complex subunit 6 [K13175]
* thoc7 (123696739): THO complex subunit 7 homolog [K13176]
* tex (123702890): THO complex subunit 3 [K12880]
